GDP-alpha-D-mannose biosynthesis in Myotis davidii

Class: Nucleotide-sugar biosynthesis. Proteins placed by automatic annotation (unreviewed entries).

Sub-pathway: alpha-D-mannose 1-phosphate from D-fructose 6-phosphate
Step 1 of 2: mannose-6-phosphate isomerase (EC 5.3.1.8). Genes: MDA_GLEAN10005967 (L5MH84)
  D-mannose 6-phosphate = D-fructose 6-phosphate [RHEA:12356]

Sub-pathway: GDP-alpha-D-mannose from alpha-D-mannose 1-phosphate (GTP route)
Step 1 of 1: mannose-1-phosphate guanylyltransferase (EC 2.7.7.13). Genes: MDA_GLEAN10023180 (L5LFR5)
  alpha-D-mannose 1-phosphate + GTP + H(+) = GDP-alpha-D-mannose + diphosphate [RHEA:15229]
